Organism: Lupinus albus
Source: MapMan bin assignment (PLAZA 5.0)

Genes assigned to this bin (1):
- Lalb_Chr09g0333531

MapMan bin: Vesicle trafficking > post-Golgi trafficking > clathrin coated vesicle (CCV) machinery > AP-3 cargo adaptor complex > small subunit sigma (AP3S)
Identifier: 22.3.1.4.4
Parent bin: Vesicle trafficking > post-Golgi trafficking > clathrin coated vesicle (CCV) machinery > AP-3 cargo adaptor complex
